# Lj0g3v0071619 targets

Organism: Lotus japonicus
Source: PlantRegMap
Method: promoter scan with the factor's binding motif, no further support

Genes with the motif in their promoter (1640):
Lj0g3v0000339, Lj0g3v0001959, Lj0g3v0002139, Lj0g3v0002399, Lj0g3v0002469, Lj0g3v0003039, Lj0g3v0003309, Lj0g3v0003699, Lj0g3v0003709, Lj0g3v0004979, Lj0g3v0005749, Lj0g3v0005759, Lj0g3v0005929, Lj0g3v0006359, Lj0g3v0006839, Lj0g3v0006869, Lj0g3v0007299, Lj0g3v0007309, Lj0g3v0007769, Lj0g3v0007909, Lj0g3v0008809, Lj0g3v0008999, Lj0g3v0009699, Lj0g3v0010659, Lj0g3v0010949,
Lj0g3v0011739, Lj0g3v0012699, Lj0g3v0012989, Lj0g3v0014039, Lj0g3v0014569, Lj0g3v0015559, Lj0g3v0015859, Lj0g3v0016509, Lj0g3v0019169, Lj0g3v0019689, Lj0g3v0022349, Lj0g3v0023889, Lj0g3v0024759, Lj0g3v0024839, Lj0g3v0026849, Lj0g3v0031929, Lj0g3v0031939, Lj0g3v0032039, Lj0g3v0032049, Lj0g3v0032579, Lj0g3v0033249, Lj0g3v0034159, Lj0g3v0034219, Lj0g3v0034579, Lj0g3v0035759,
Lj0g3v0036449, Lj0g3v0038329, Lj0g3v0038349, Lj0g3v0039129, Lj0g3v0041689, Lj0g3v0042089, Lj0g3v0042099, Lj0g3v0042829, Lj0g3v0044449, Lj0g3v0044649, Lj0g3v0045799, Lj0g3v0046069, Lj0g3v0046619, Lj0g3v0046849, Lj0g3v0048129, Lj0g3v0048279, Lj0g3v0048519, Lj0g3v0048599, Lj0g3v0049279, Lj0g3v0049319, Lj0g3v0049579, Lj0g3v0049889, Lj0g3v0049899, Lj0g3v0050089, Lj0g3v0050459,
Lj0g3v0050839, Lj0g3v0054209, Lj0g3v0054379, Lj0g3v0054479, Lj0g3v0055049, Lj0g3v0055059, Lj0g3v0055299, Lj0g3v0055779, Lj0g3v0056759, Lj0g3v0058479, Lj0g3v0058499, Lj0g3v0059979, Lj0g3v0060929, Lj0g3v0061769, Lj0g3v0061779, Lj0g3v0061809, Lj0g3v0062309, Lj0g3v0062729, Lj0g3v0063229, Lj0g3v0063749, Lj0g3v0063959, Lj0g3v0063969, Lj0g3v0063979, Lj0g3v0064159, Lj0g3v0064169,
Lj0g3v0064259, Lj0g3v0064629, Lj0g3v0065659, Lj0g3v0065889, Lj0g3v0066199, Lj0g3v0072409, Lj0g3v0072419, Lj0g3v0074529, Lj0g3v0074989, Lj0g3v0075179, Lj0g3v0075389, Lj0g3v0075469, Lj0g3v0075639, Lj0g3v0075839, Lj0g3v0075949.2, Lj0g3v0075949.3, Lj0g3v0075959, Lj0g3v0076989, Lj0g3v0077429, Lj0g3v0077439, Lj0g3v0077969, Lj0g3v0078069, Lj0g3v0078259, Lj0g3v0079669, Lj0g3v0079769,
Lj0g3v0080079, Lj0g3v0080549, Lj0g3v0080629, Lj0g3v0080959, Lj0g3v0081119, Lj0g3v0081639, Lj0g3v0081719, Lj0g3v0082479, Lj0g3v0082569, Lj0g3v0082899, Lj0g3v0083579, Lj0g3v0083669, Lj0g3v0084739, Lj0g3v0085309, Lj0g3v0085619, Lj0g3v0086219, Lj0g3v0086529, Lj0g3v0088809, Lj0g3v0089099, Lj0g3v0089729, Lj0g3v0090759, Lj0g3v0091559, Lj0g3v0091569, Lj0g3v0091889, Lj0g3v0092499,
Lj0g3v0092839, Lj0g3v0093849, Lj0g3v0093919, Lj0g3v0094329, Lj0g3v0095319, Lj0g3v0095419, Lj0g3v0095669, Lj0g3v0095699, Lj0g3v0095999, Lj0g3v0096559, Lj0g3v0096699, Lj0g3v0096939, Lj0g3v0097519, Lj0g3v0098389, Lj0g3v0098939, Lj0g3v0099899, Lj0g3v0100099, Lj0g3v0100529, Lj0g3v0100719, Lj0g3v0102409, Lj0g3v0102509, Lj0g3v0103549, Lj0g3v0104209, Lj0g3v0104509, Lj0g3v0104879,
Lj0g3v0104919, Lj0g3v0105029, Lj0g3v0106319, Lj0g3v0106379, Lj0g3v0106509, Lj0g3v0107079, Lj0g3v0107579, Lj0g3v0108579, Lj0g3v0108989, Lj0g3v0109009, Lj0g3v0109609, Lj0g3v0109869, Lj0g3v0110119, Lj0g3v0110669, Lj0g3v0111429, Lj0g3v0112159, Lj0g3v0112659, Lj0g3v0114469, Lj0g3v0114479, Lj0g3v0115369, Lj0g3v0115839, Lj0g3v0115869, Lj0g3v0116179, Lj0g3v0116859, Lj0g3v0116899,
Lj0g3v0117239, Lj0g3v0118359, Lj0g3v0118789, Lj0g3v0118929, Lj0g3v0118939, Lj0g3v0119309, Lj0g3v0119339, Lj0g3v0119859, Lj0g3v0120189, Lj0g3v0120439, Lj0g3v0120449, Lj0g3v0120729, Lj0g3v0120879, Lj0g3v0121259, Lj0g3v0121439, Lj0g3v0121459, Lj0g3v0122569, Lj0g3v0122769, Lj0g3v0122779, Lj0g3v0122969, Lj0g3v0123079, Lj0g3v0123699, Lj0g3v0124139, Lj0g3v0124149, Lj0g3v0124469,
Lj0g3v0125509, Lj0g3v0125879, Lj0g3v0126219, Lj0g3v0126869, Lj0g3v0126909, Lj0g3v0127829, Lj0g3v0130049, Lj0g3v0130239, Lj0g3v0131479, Lj0g3v0131509, Lj0g3v0132049, Lj0g3v0132179, Lj0g3v0134449, Lj0g3v0134639, Lj0g3v0134829, Lj0g3v0135259, Lj0g3v0135749, Lj0g3v0136149, Lj0g3v0136809, Lj0g3v0139119, Lj0g3v0140769, Lj0g3v0142179, Lj0g3v0142189, Lj0g3v0142789, Lj0g3v0142809,
Lj0g3v0142819, Lj0g3v0143219, Lj0g3v0143989, Lj0g3v0144969, Lj0g3v0144979, Lj0g3v0145069, Lj0g3v0145479, Lj0g3v0145969, Lj0g3v0146289, Lj0g3v0147229, Lj0g3v0147259, Lj0g3v0148099, Lj0g3v0148529, Lj0g3v0148539, Lj0g3v0149029, Lj0g3v0149899, Lj0g3v0150419, Lj0g3v0150909, Lj0g3v0153369, Lj0g3v0153379, Lj0g3v0153619, Lj0g3v0153729, Lj0g3v0153799, Lj0g3v0154639, Lj0g3v0155019,
Lj0g3v0155859, Lj0g3v0156049, Lj0g3v0156389, Lj0g3v0157439, Lj0g3v0158339, Lj0g3v0158789, Lj0g3v0159469, Lj0g3v0160539, Lj0g3v0160619, Lj0g3v0160759, Lj0g3v0160769, Lj0g3v0161389, Lj0g3v0162039, Lj0g3v0162679, Lj0g3v0163089, Lj0g3v0165819, Lj0g3v0166059, Lj0g3v0166139, Lj0g3v0166249, Lj0g3v0166969, Lj0g3v0167099, Lj0g3v0167209, Lj0g3v0168709, Lj0g3v0169099, Lj0g3v0169749,
Lj0g3v0169989, Lj0g3v0171039, Lj0g3v0171699, Lj0g3v0172119, Lj0g3v0172349, Lj0g3v0172639, Lj0g3v0172739, Lj0g3v0173829, Lj0g3v0173859, Lj0g3v0173869, Lj0g3v0175549, Lj0g3v0178269, Lj0g3v0179689, Lj0g3v0179909, Lj0g3v0180039, Lj0g3v0180689, Lj0g3v0181749, Lj0g3v0182089, Lj0g3v0182389, Lj0g3v0185579, Lj0g3v0187619, Lj0g3v0188199, Lj0g3v0190349, Lj0g3v0190449, Lj0g3v0190599,
Lj0g3v0191449, Lj0g3v0191679, Lj0g3v0191989, Lj0g3v0192399, Lj0g3v0193019, Lj0g3v0193869, Lj0g3v0194049, Lj0g3v0194109, Lj0g3v0194149, Lj0g3v0194159, Lj0g3v0194549, Lj0g3v0195199, Lj0g3v0195589, Lj0g3v0197169, Lj0g3v0198079, Lj0g3v0199009, Lj0g3v0199519, Lj0g3v0201009, Lj0g3v0201989, Lj0g3v0202439, Lj0g3v0202449, Lj0g3v0202569, Lj0g3v0202669, Lj0g3v0203409, Lj0g3v0205939,
Lj0g3v0206079, Lj0g3v0206699, Lj0g3v0207069, Lj0g3v0207419, Lj0g3v0207469, Lj0g3v0207719, Lj0g3v0207779, Lj0g3v0210669, Lj0g3v0211199, Lj0g3v0211269, Lj0g3v0211519, Lj0g3v0211989, Lj0g3v0212939, Lj0g3v0213289, Lj0g3v0213919, Lj0g3v0214129, Lj0g3v0214149, Lj0g3v0214269, Lj0g3v0214909, Lj0g3v0216829, Lj0g3v0217409, Lj0g3v0218109, Lj0g3v0218829, Lj0g3v0219219, Lj0g3v0219689,
Lj0g3v0220449, Lj0g3v0220569, Lj0g3v0221489, Lj0g3v0221499, Lj0g3v0222369, Lj0g3v0222589, Lj0g3v0222909, Lj0g3v0222919, Lj0g3v0222929, Lj0g3v0222939, Lj0g3v0222999, Lj0g3v0223249, Lj0g3v0223259, Lj0g3v0223859, Lj0g3v0224599, Lj0g3v0225549, Lj0g3v0225939, Lj0g3v0226909, Lj0g3v0227649, Lj0g3v0229379, Lj0g3v0230389, Lj0g3v0232669, Lj0g3v0232679, Lj0g3v0233289, Lj0g3v0234039,
Lj0g3v0234069, Lj0g3v0234919, Lj0g3v0236949, Lj0g3v0237249, Lj0g3v0238139, Lj0g3v0238569, Lj0g3v0238999, Lj0g3v0239189, Lj0g3v0240329, Lj0g3v0240819, Lj0g3v0241279, Lj0g3v0241609, Lj0g3v0241889, Lj0g3v0242529, Lj0g3v0242739, Lj0g3v0243369, Lj0g3v0243979, Lj0g3v0244449, Lj0g3v0244559, Lj0g3v0245439, Lj0g3v0246209, Lj0g3v0246619, Lj0g3v0247099, Lj0g3v0247209, Lj0g3v0248369,
Lj0g3v0248419, Lj0g3v0248789, Lj0g3v0248809, Lj0g3v0249789, Lj0g3v0250109, Lj0g3v0250129, Lj0g3v0251569, Lj0g3v0252119, Lj0g3v0253349, Lj0g3v0253859, Lj0g3v0254159, Lj0g3v0254429, Lj0g3v0254719, Lj0g3v0254729, Lj0g3v0255549, Lj0g3v0255819, Lj0g3v0256559, Lj0g3v0256879, Lj0g3v0257179, Lj0g3v0257669, Lj0g3v0259469, Lj0g3v0260009, Lj0g3v0260049, Lj0g3v0260549, Lj0g3v0261379,
Lj0g3v0261479, Lj0g3v0261569, Lj0g3v0261769, Lj0g3v0262239, Lj0g3v0263019, Lj0g3v0264829, Lj0g3v0265209, Lj0g3v0265609, Lj0g3v0265639, Lj0g3v0266379, Lj0g3v0266459, Lj0g3v0266589, Lj0g3v0268089.3, Lj0g3v0268099, Lj0g3v0268109, Lj0g3v0268439, Lj0g3v0268449, Lj0g3v0269089, Lj0g3v0269809, Lj0g3v0270329, Lj0g3v0271919, Lj0g3v0272159, Lj0g3v0272429, Lj0g3v0272449, Lj0g3v0273359,
Lj0g3v0275159, Lj0g3v0276339, Lj0g3v0276629, Lj0g3v0277319, Lj0g3v0278259, Lj0g3v0278879, Lj0g3v0278949, Lj0g3v0279349, Lj0g3v0279619, Lj0g3v0280089, Lj0g3v0280189, Lj0g3v0280379, Lj0g3v0280569, Lj0g3v0281619, Lj0g3v0281719, Lj0g3v0281879, Lj0g3v0282049, Lj0g3v0282229, Lj0g3v0282239, Lj0g3v0282749, Lj0g3v0282959, Lj0g3v0282999, Lj0g3v0284449, Lj0g3v0284879, Lj0g3v0285219,
Lj0g3v0286199, Lj0g3v0286279, Lj0g3v0286699, Lj0g3v0286709, Lj0g3v0286999, Lj0g3v0287009, Lj0g3v0287199, Lj0g3v0287349, Lj0g3v0287649, Lj1g3v0002090, Lj1g3v0013400, Lj1g3v0052430, Lj1g3v0052560, Lj1g3v0053660, Lj1g3v0084840, Lj1g3v0097390, Lj1g3v0116500, Lj1g3v0128920, Lj1g3v0128930, Lj1g3v0128950, Lj1g3v0128980, Lj1g3v0130120, Lj1g3v0162610, Lj1g3v0162620, Lj1g3v0173660,
Lj1g3v0203170, Lj1g3v0203190, Lj1g3v0244350, Lj1g3v0244550, Lj1g3v0250000, Lj1g3v0261670, Lj1g3v0261690, Lj1g3v0265400, Lj1g3v0265420, Lj1g3v0268500, Lj1g3v0268580, Lj1g3v0270460, Lj1g3v0292650, Lj1g3v0330950, Lj1g3v0342010, Lj1g3v0342020, Lj1g3v0364100, Lj1g3v0395680, Lj1g3v0410050, Lj1g3v0415160, Lj1g3v0415260, Lj1g3v0415320, Lj1g3v0415470, Lj1g3v0416160, Lj1g3v0416410.2,
Lj1g3v0438910, Lj1g3v0438920, Lj1g3v0450100, Lj1g3v0465640, Lj1g3v0524360, Lj1g3v0569370, Lj1g3v0579400, Lj1g3v0579730, Lj1g3v0593720, Lj1g3v0682790, Lj1g3v0682800, Lj1g3v0682840, Lj1g3v0725790, Lj1g3v0751200, Lj1g3v0763250, Lj1g3v0775680, Lj1g3v0775720, Lj1g3v0813940, Lj1g3v0841420, Lj1g3v0874220, Lj1g3v0884520, Lj1g3v0898640, Lj1g3v0913180, Lj1g3v0936440, Lj1g3v0948470,
Lj1g3v0984210, Lj1g3v1032200, Lj1g3v1039380, Lj1g3v1077830, Lj1g3v1079300, Lj1g3v1134140, Lj1g3v1134150, Lj1g3v1183350, Lj1g3v1219010, Lj1g3v1222730, Lj1g3v1275920, Lj1g3v1300570, Lj1g3v1317010, Lj1g3v1318090, Lj1g3v1357950, Lj1g3v1386880, Lj1g3v1386890, Lj1g3v1386900, Lj1g3v1386910, Lj1g3v1386920, Lj1g3v1386950, Lj1g3v1442420, Lj1g3v1454040, Lj1g3v1515810, Lj1g3v1526140,
Lj1g3v1584690, Lj1g3v1598100, Lj1g3v1615300, Lj1g3v1615310, Lj1g3v1638610, Lj1g3v1663410, Lj1g3v1666490, Lj1g3v1733440, Lj1g3v1768990, Lj1g3v1779020, Lj1g3v1779020.4, Lj1g3v1779030, Lj1g3v1781100, Lj1g3v1787480, Lj1g3v1788000, Lj1g3v1815490, Lj1g3v1815520, Lj1g3v1821010, Lj1g3v1821060, Lj1g3v1841230, Lj1g3v1841240, Lj1g3v1856370, Lj1g3v1932500, Lj1g3v1979410, Lj1g3v1989420,
Lj1g3v2065450, Lj1g3v2095740, Lj1g3v2095980, Lj1g3v2111630, Lj1g3v2140850, Lj1g3v2140860, Lj1g3v2156620, Lj1g3v2156630, Lj1g3v2267290, Lj1g3v2267300, Lj1g3v2268470, Lj1g3v2295190, Lj1g3v2313000, Lj1g3v2313070, Lj1g3v2314220, Lj1g3v2315290, Lj1g3v2315450, Lj1g3v2379110, Lj1g3v2391170, Lj1g3v2393290, Lj1g3v2405410, Lj1g3v2418680, Lj1g3v2513730, Lj1g3v2533760, Lj1g3v2533810,
Lj1g3v2580600, Lj1g3v2608050, Lj1g3v2624840, Lj1g3v2633970, Lj1g3v2659310, Lj1g3v2671480, Lj1g3v2809480, Lj1g3v2811630, Lj1g3v2835980, Lj1g3v2838080, Lj1g3v2838190, Lj1g3v2924240, Lj1g3v2938420, Lj1g3v2938500, Lj1g3v2964770, Lj1g3v2964780, Lj1g3v2976020, Lj1g3v2979220, Lj1g3v2982410, Lj1g3v3019860, Lj1g3v3020930, Lj1g3v3020940, Lj1g3v3029330, Lj1g3v3041550, Lj1g3v3076180,
Lj1g3v3102650, Lj1g3v3137960, Lj1g3v3150020, Lj1g3v3170090, Lj1g3v3182310, Lj1g3v3231350, Lj1g3v3289980, Lj1g3v3312140, Lj1g3v3315200, Lj1g3v3317510, Lj1g3v3317520, Lj1g3v3328690, Lj1g3v3328700, Lj1g3v3328830, Lj1g3v3329500, Lj1g3v3329620, Lj1g3v3329850, Lj1g3v3330030, Lj1g3v3354250, Lj1g3v3381440, Lj1g3v3384640, Lj1g3v3384690, Lj1g3v3441280, Lj1g3v3458510, Lj1g3v3466010,
Lj1g3v3560240, Lj1g3v3580390, Lj1g3v3580400, Lj1g3v3594880, Lj1g3v3641800, Lj1g3v3641910, Lj1g3v3646370, Lj1g3v3690010, Lj1g3v3704950, Lj1g3v3716850, Lj1g3v3716870, Lj1g3v3716890, Lj1g3v3716910, Lj1g3v3834120, Lj1g3v3858560, Lj1g3v3891990, Lj1g3v3904170, Lj1g3v3905660, Lj1g3v3905690, Lj1g3v3944830, Lj1g3v3962430, Lj1g3v3964630, Lj1g3v3964640, Lj1g3v3975850, Lj1g3v3975860,
Lj1g3v4012740, Lj1g3v4012920, Lj1g3v4012970, Lj1g3v4081900, Lj1g3v4081970, Lj1g3v4093200, Lj1g3v4093300, Lj1g3v4103640, Lj1g3v4139550, Lj1g3v4182250, Lj1g3v4192290, Lj1g3v4202330, Lj1g3v4205480, Lj1g3v4226660, Lj1g3v4226890, Lj1g3v4287700, Lj1g3v4288770, Lj1g3v4314280, Lj1g3v4327760, Lj1g3v4340030, Lj1g3v4419940, Lj1g3v4446850, Lj1g3v4446980, Lj1g3v4450540, Lj1g3v4515660,
Lj1g3v4515670, Lj1g3v4528590, Lj1g3v4549040, Lj1g3v4551220, Lj1g3v4551230, Lj1g3v4554420, Lj1g3v4565010, Lj1g3v4575240, Lj1g3v4576280, Lj1g3v4578690, Lj1g3v4579020, Lj1g3v4590680, Lj1g3v4591010, Lj1g3v4591030, Lj1g3v4591170, Lj1g3v4591180, Lj1g3v4593250, Lj1g3v4604350, Lj1g3v4647780, Lj1g3v4667840, Lj1g3v4667850, Lj1g3v4690440, Lj1g3v4693100, Lj1g3v4699670, Lj1g3v4699680,
Lj1g3v4717470, Lj1g3v4752590, Lj1g3v4753200, Lj1g3v4764680, Lj1g3v4790740, Lj1g3v4820000, Lj1g3v4820010, Lj1g3v4820030, Lj1g3v4830240, Lj1g3v4830480, Lj1g3v4830630, Lj1g3v4836240, Lj1g3v4865350, Lj1g3v4875660, Lj1g3v4885860, Lj1g3v4917430, Lj1g3v4918750, Lj1g3v4931380, Lj1g3v4931600, Lj1g3v4942850, Lj1g3v4943890, Lj1g3v4954970, Lj1g3v4997280, Lj1g3v5003130, Lj1g3v5020770,
Lj1g3v5020950, Lj1g3v5033420, Lj1g3v5034480, Lj1g3v5061060, Lj2g3v0000090, Lj2g3v0000140, Lj2g3v0000150, Lj2g3v0026940, Lj2g3v0027990, Lj2g3v0029000, Lj2g3v0039400, Lj2g3v0091440, Lj2g3v0126250, Lj2g3v0205620, Lj2g3v0205820, Lj2g3v0226930, Lj2g3v0227120, Lj2g3v0308710, Lj2g3v0319390, Lj2g3v0322770, Lj2g3v0371580, Lj2g3v0381780, Lj2g3v0425360, Lj2g3v0425370, Lj2g3v0451470,
Lj2g3v0462510, Lj2g3v0487980, Lj2g3v0523280, Lj2g3v0523420, Lj2g3v0536880, Lj2g3v0560040, Lj2g3v0621410, Lj2g3v0621790, Lj2g3v0632000, Lj2g3v0634920, Lj2g3v0635050, Lj2g3v0635170, Lj2g3v0635180, Lj2g3v0636420, Lj2g3v0636500, Lj2g3v0661480, Lj2g3v0663760, Lj2g3v0690140, Lj2g3v0690370, Lj2g3v0694620, Lj2g3v0737530, Lj2g3v0808910, Lj2g3v0808920, Lj2g3v0824620, Lj2g3v0852070,
Lj2g3v0852080, Lj2g3v0866680, Lj2g3v0891240, Lj2g3v0893300, Lj2g3v0911670, Lj2g3v0915020, Lj2g3v0915110, Lj2g3v0918380, Lj2g3v0921590, Lj2g3v0934080, Lj2g3v1014460, Lj2g3v1019700, Lj2g3v1022600, Lj2g3v1022720, Lj2g3v1024310, Lj2g3v1034700, Lj2g3v1058070, Lj2g3v1058130, Lj2g3v1058270, Lj2g3v1068830, Lj2g3v1069000, Lj2g3v1069420, Lj2g3v1079460, Lj2g3v1079650, Lj2g3v1091860,
Lj2g3v1155420, Lj2g3v1155590, Lj2g3v1172480, Lj2g3v1172590, Lj2g3v1182700, Lj2g3v1201280, Lj2g3v1241080, Lj2g3v1241190, Lj2g3v1252630, Lj2g3v1252830, Lj2g3v1267160, Lj2g3v1277380, Lj2g3v1292170, Lj2g3v1364800, Lj2g3v1365980, Lj2g3v1402470, Lj2g3v1415360, Lj2g3v1437280, Lj2g3v1442220, Lj2g3v1453900, Lj2g3v1455350, Lj2g3v1467610, Lj2g3v1467700, Lj2g3v1468120, Lj2g3v1498200,
Lj2g3v1510620, Lj2g3v1520910, Lj2g3v1521940, Lj2g3v1536250, Lj2g3v1537380, Lj2g3v1537390, Lj2g3v1550460, Lj2g3v1574170, Lj2g3v1574180, Lj2g3v1600990, Lj2g3v1613090, Lj2g3v1613130, Lj2g3v1644320, Lj2g3v1669700, Lj2g3v1670900, Lj2g3v1691100, Lj2g3v1693150, Lj2g3v1695320, Lj2g3v1706540, Lj2g3v1728990, Lj2g3v1729010, Lj2g3v1729020, Lj2g3v1730230, Lj2g3v1734830, Lj2g3v1744990,
Lj2g3v1779790, Lj2g3v1802050, Lj2g3v1815190, Lj2g3v1817270, Lj2g3v1874600, Lj2g3v1904490, Lj2g3v1982960, Lj2g3v1985010, Lj2g3v1987500.3, Lj2g3v1987510, Lj2g3v1988890, Lj2g3v1989060, Lj2g3v1989160, Lj2g3v2002120, Lj2g3v2002400, Lj2g3v2002620, Lj2g3v2013130, Lj2g3v2013140, Lj2g3v2051220, Lj2g3v2086580, Lj2g3v2087860, Lj2g3v2087980, Lj2g3v2088480, Lj2g3v2089750, Lj2g3v2099850,
Lj2g3v2124250, Lj2g3v2124950, Lj2g3v2124960, Lj2g3v2124980, Lj2g3v2125010, Lj2g3v2171880, Lj2g3v2183160, Lj2g3v2183460, Lj2g3v2184490, Lj2g3v2196570, Lj2g3v2197670, Lj2g3v2256280, Lj2g3v2266420, Lj2g3v2292680, Lj2g3v2315040, Lj2g3v2351500, Lj2g3v2365830, Lj2g3v2365840, Lj2g3v2376970, Lj2g3v2377010, Lj2g3v2377020, Lj2g3v2411370, Lj2g3v2413520, Lj2g3v2413530, Lj2g3v2414770,
Lj2g3v2447140, Lj2g3v2469330, Lj2g3v2512070, Lj2g3v2554850, Lj2g3v2560010, Lj2g3v2560030, Lj2g3v2597690, Lj2g3v2673920, Lj2g3v2726500, Lj2g3v2771260, Lj2g3v2855940, Lj2g3v2856050, Lj2g3v2899980, Lj2g3v2900130, Lj2g3v2904820, Lj2g3v2915100, Lj2g3v3007500, Lj2g3v3021740, Lj2g3v3059690, Lj2g3v3071900, Lj2g3v3084080, Lj2g3v3109800, Lj2g3v3109810, Lj2g3v3121070, Lj2g3v3132460,
Lj2g3v3133470, Lj2g3v3137140, Lj2g3v3149240, Lj2g3v3164170, Lj2g3v3188360, Lj2g3v3209610, Lj2g3v3210780, Lj2g3v3318960, Lj2g3v3339500, Lj2g3v3340800, Lj2g3v3413410, Lj3g3v0002090, Lj3g3v0002110, Lj3g3v0012370, Lj3g3v0013390, Lj3g3v0030700, Lj3g3v0065560, Lj3g3v0075810, Lj3g3v0126160, Lj3g3v0139480, Lj3g3v0139510, Lj3g3v0140670, Lj3g3v0271550, Lj3g3v0288900, Lj3g3v0290160,
Lj3g3v0290620, Lj3g3v0323290, Lj3g3v0339120, Lj3g3v0370420, Lj3g3v0370470, Lj3g3v0397410, Lj3g3v0428780, Lj3g3v0429430, Lj3g3v0461560, Lj3g3v0461740, Lj3g3v0462000, Lj3g3v0462270, Lj3g3v0489490, Lj3g3v0548490, Lj3g3v0548510, Lj3g3v0618040, Lj3g3v0618180, Lj3g3v0642430, Lj3g3v0662780, Lj3g3v0664850, Lj3g3v0719850, Lj3g3v0730110, Lj3g3v0754860, Lj3g3v0765900, Lj3g3v0797430,
Lj3g3v0807690, Lj3g3v0821380, Lj3g3v0824880, Lj3g3v0824940, Lj3g3v0828250, Lj3g3v0828260, Lj3g3v0917020, Lj3g3v0935530, Lj3g3v0950200, Lj3g3v0950540, Lj3g3v0950680, Lj3g3v0950740, Lj3g3v0965620, Lj3g3v0965680, Lj3g3v0965730, Lj3g3v0965770, Lj3g3v0965780, Lj3g3v0966130, Lj3g3v0966150, Lj3g3v0966310, Lj3g3v0977780, Lj3g3v1010970, Lj3g3v1015390, Lj3g3v1036630, Lj3g3v1059070,
Lj3g3v1059120, Lj3g3v1061390, Lj3g3v1074950, Lj3g3v1074960, Lj3g3v1215600, Lj3g3v1307400, Lj3g3v1378420, Lj3g3v1393590, Lj3g3v1403990, Lj3g3v1404160, Lj3g3v1407450, Lj3g3v1427090, Lj3g3v1461450, Lj3g3v1487190, Lj3g3v1541300, Lj3g3v1541360, Lj3g3v1541390, Lj3g3v1581460, Lj3g3v1603960, Lj3g3v1642230, Lj3g3v1666090, Lj3g3v1666100, Lj3g3v1666190, Lj3g3v1666240, Lj3g3v1666260,
Lj3g3v1680460, Lj3g3v1789000, Lj3g3v1834080, Lj3g3v1834090, Lj3g3v1834100, Lj3g3v1834200, Lj3g3v1845280, Lj3g3v1855560, Lj3g3v1855720, Lj3g3v1896460, Lj3g3v1933050, Lj3g3v1981190, Lj3g3v2062690, Lj3g3v2095950, Lj3g3v2188100, Lj3g3v2188130, Lj3g3v2213640, Lj3g3v2309890, Lj3g3v2309920, Lj3g3v2309930, Lj3g3v2310050, Lj3g3v2315400, Lj3g3v2320650, Lj3g3v2340910, Lj3g3v2427540,
Lj3g3v2453400, Lj3g3v2515460, Lj3g3v2574490, Lj3g3v2575740, Lj3g3v2575780, Lj3g3v2576180, Lj3g3v2576830, Lj3g3v2577250, Lj3g3v2664340, Lj3g3v2664360, Lj3g3v2666480, Lj3g3v2666520, Lj3g3v2719960, Lj3g3v2723860, Lj3g3v2779500, Lj3g3v2809090, Lj3g3v2809870, Lj3g3v2838580, Lj3g3v2838650, Lj3g3v2851240, Lj3g3v2888320, Lj3g3v2904060, Lj3g3v2910790, Lj3g3v2922150, Lj3g3v2995920,
Lj3g3v3053360, Lj3g3v3079190, Lj3g3v3085520, Lj3g3v3085610, Lj3g3v3085880, Lj3g3v3086070, Lj3g3v3086080, Lj3g3v3132920, Lj3g3v3176260, Lj3g3v3188400, Lj3g3v3188610, Lj3g3v3237900, Lj3g3v3247360, Lj3g3v3281620, Lj3g3v3281660, Lj3g3v3281670, Lj3g3v3348650, Lj3g3v3406990, Lj3g3v3441340, Lj3g3v3451360, Lj3g3v3500160, Lj3g3v3500240, Lj3g3v3513770, Lj3g3v3528590, Lj3g3v3558230,
Lj3g3v3601540, Lj3g3v3617740, Lj3g3v3639090, Lj3g3v3639620, Lj3g3v3639630, Lj3g3v3640170, Lj3g3v3668690, Lj3g3v3689980, Lj3g3v3701230, Lj3g3v3701250, Lj3g3v3724410, Lj3g3v3751920, Lj3g3v3751930, Lj3g3v3752080, Lj3g3v3752170, Lj3g3v3776600, Lj4g3v0070700, Lj4g3v0072430, Lj4g3v0095250, Lj4g3v0109420, Lj4g3v0109500, Lj4g3v0120140, Lj4g3v0120150, Lj4g3v0137730, Lj4g3v0151530,
Lj4g3v0177590, Lj4g3v0200170, Lj4g3v0228830, Lj4g3v0254210, Lj4g3v0258600, Lj4g3v0335770, Lj4g3v0336370, Lj4g3v0336410, Lj4g3v0336420, Lj4g3v0336430, Lj4g3v0336440, Lj4g3v0337970, Lj4g3v0338000, Lj4g3v0340740, Lj4g3v0341140, Lj4g3v0412700, Lj4g3v0412840, Lj4g3v0423120, Lj4g3v0450580, Lj4g3v0450590, Lj4g3v0450700, Lj4g3v0450710, Lj4g3v0451260, Lj4g3v0451320, Lj4g3v0461380,
Lj4g3v0472980, Lj4g3v0473350, Lj4g3v0473380, Lj4g3v0484930, Lj4g3v0496530, Lj4g3v0510180, Lj4g3v0537650.2, Lj4g3v0549840, Lj4g3v0571890, Lj4g3v0620030, Lj4g3v0620060, Lj4g3v0620120, Lj4g3v0654130, Lj4g3v0654270, Lj4g3v0654420, Lj4g3v0654460, Lj4g3v0656940, Lj4g3v0686460, Lj4g3v0709700, Lj4g3v0709710, Lj4g3v0744880, Lj4g3v0793410, Lj4g3v0866440, Lj4g3v0924510, Lj4g3v0975410,
Lj4g3v0998960, Lj4g3v1037720, Lj4g3v1051060, Lj4g3v1061090, Lj4g3v1090540, Lj4g3v1107520, Lj4g3v1107710, Lj4g3v1107960, Lj4g3v1140650, Lj4g3v1155580, Lj4g3v1202290, Lj4g3v1214560, Lj4g3v1223840, Lj4g3v1260350, Lj4g3v1273780, Lj4g3v1313820, Lj4g3v1316190, Lj4g3v1316290, Lj4g3v1329150, Lj4g3v1330120, Lj4g3v1330170, Lj4g3v1332790, Lj4g3v1333440, Lj4g3v1333510, Lj4g3v1335640,
Lj4g3v1345740, Lj4g3v1399990, Lj4g3v1425340, Lj4g3v1425350, Lj4g3v1440790, Lj4g3v1500420, Lj4g3v1537240, Lj4g3v1537260, Lj4g3v1614760, Lj4g3v1614800, Lj4g3v1616870, Lj4g3v1645600, Lj4g3v1682000, Lj4g3v1683310, Lj4g3v1720850, Lj4g3v1736110, Lj4g3v1736160, Lj4g3v1772630, Lj4g3v1785950, Lj4g3v1786990, Lj4g3v1865750, Lj4g3v1880420, Lj4g3v1880510, Lj4g3v1881210, Lj4g3v1896390,
Lj4g3v1897710, Lj4g3v1972000, Lj4g3v1972060, Lj4g3v1972070, Lj4g3v1983520, Lj4g3v1983530, Lj4g3v1983620, Lj4g3v2001930, Lj4g3v2080380, Lj4g3v2096040, Lj4g3v2120330, Lj4g3v2140170, Lj4g3v2172800, Lj4g3v2172960, Lj4g3v2179310, Lj4g3v2180370, Lj4g3v2203610, Lj4g3v2215020, Lj4g3v2215490, Lj4g3v2249120, Lj4g3v2249130, Lj4g3v2251420, Lj4g3v2263900, Lj4g3v2267330, Lj4g3v2290260,
Lj4g3v2290270, Lj4g3v2294450, Lj4g3v2295900, Lj4g3v2309300, Lj4g3v2313730, Lj4g3v2336870, Lj4g3v2373740, Lj4g3v2374980, Lj4g3v2422640, Lj4g3v2422650, Lj4g3v2434840, Lj4g3v2490590, Lj4g3v2511790, Lj4g3v2539410, Lj4g3v2551460, Lj4g3v2551470, Lj4g3v2573780, Lj4g3v2573930, Lj4g3v2578190, Lj4g3v2603890, Lj4g3v2618460, Lj4g3v2618570, Lj4g3v2668540, Lj4g3v2742970, Lj4g3v2765490,
Lj4g3v2785760, Lj4g3v2785770, Lj4g3v2787000, Lj4g3v2800440, Lj4g3v2800450, Lj4g3v2825540, Lj4g3v2826800, Lj4g3v2835080, Lj4g3v2871890, Lj4g3v2951240, Lj4g3v2962380, Lj4g3v3002360, Lj4g3v3002610, Lj4g3v3002750, Lj4g3v3003830, Lj4g3v3014180, Lj4g3v3015130, Lj4g3v3113160, Lj4g3v3113220, Lj4g3v3113230, Lj4g3v3113280, Lj4g3v3113290, Lj4g3v3113900, Lj4g3v3114550, Lj4g3v3114710,
Lj4g3v3114780, Lj4g3v3114900, Lj5g3v0067690, Lj5g3v0068780, Lj5g3v0080890, Lj5g3v0107100, Lj5g3v0279130, Lj5g3v0296080, Lj5g3v0296230, Lj5g3v0308720, Lj5g3v0308780, Lj5g3v0308880, Lj5g3v0309020, Lj5g3v0322400, Lj5g3v0336570, Lj5g3v0369990, Lj5g3v0422420, Lj5g3v0471420, Lj5g3v0510750, Lj5g3v0510760, Lj5g3v0589900, Lj5g3v0612040, Lj5g3v0614500, Lj5g3v0615360, Lj5g3v0615370,
Lj5g3v0615520, Lj5g3v0615670, Lj5g3v0626550, Lj5g3v0627040, Lj5g3v0630160, Lj5g3v0657150, Lj5g3v0657170, Lj5g3v0670680, Lj5g3v0670760, Lj5g3v0670900, Lj5g3v0681200, Lj5g3v0723380, Lj5g3v0736790, Lj5g3v0747250, Lj5g3v0769400, Lj5g3v0769580, Lj5g3v0780670, Lj5g3v0803020, Lj5g3v0803030, Lj5g3v0841130, Lj5g3v0845580, Lj5g3v0845590, Lj5g3v0868150, Lj5g3v0875380, Lj5g3v0900850,
Lj5g3v0921310, Lj5g3v0931470, Lj5g3v0941690, Lj5g3v0962380, Lj5g3v0962410, Lj5g3v0962730, Lj5g3v0962920, Lj5g3v0975510, Lj5g3v0975860, Lj5g3v0975900, Lj5g3v0976070, Lj5g3v0998790, Lj5g3v0999920, Lj5g3v0999930, Lj5g3v1003380, Lj5g3v1004300, Lj5g3v1004320, Lj5g3v1004330, Lj5g3v1062530, Lj5g3v1073650, Lj5g3v1135110, Lj5g3v1145130, Lj5g3v1156330, Lj5g3v1174540, Lj5g3v1176870,
Lj5g3v1206580, Lj5g3v1206600, Lj5g3v1208010, Lj5g3v1208020, Lj5g3v1208360, Lj5g3v1262960, Lj5g3v1275070, Lj5g3v1329790, Lj5g3v1353010, Lj5g3v1412740, Lj5g3v1412760, Lj5g3v1412990, Lj5g3v1494650, Lj5g3v1498100, Lj5g3v1498230, Lj5g3v1498240, Lj5g3v1500440, Lj5g3v1518810, Lj5g3v1533460, Lj5g3v1548780, Lj5g3v1575190, Lj5g3v1575200, Lj5g3v1595230, Lj5g3v1597280, Lj5g3v1605780,
Lj5g3v1696810, Lj5g3v1697300, Lj5g3v1697320, Lj5g3v1698990, Lj5g3v1699470, Lj5g3v1770470, Lj5g3v1773540, Lj5g3v1774920, Lj5g3v1776040, Lj5g3v1789220, Lj5g3v1792280, Lj5g3v1817270, Lj5g3v1817280, Lj5g3v1817290, Lj5g3v1827350, Lj5g3v1853000, Lj5g3v1853440, Lj5g3v1875210, Lj5g3v1949790, Lj5g3v1958070, Lj5g3v1960160, Lj5g3v1962290, Lj5g3v1999000, Lj5g3v1999200, Lj5g3v1999240,
Lj5g3v2013920, Lj5g3v2013930, Lj5g3v2015060, Lj5g3v2029640, Lj5g3v2057370, Lj5g3v2060920, Lj5g3v2098390, Lj5g3v2113480, Lj5g3v2166130, Lj5g3v2166180, Lj5g3v2182120, Lj5g3v2182290, Lj5g3v2183670, Lj5g3v2224490, Lj5g3v2237580, Lj5g3v2240910, Lj5g3v2258250, Lj5g3v2263920, Lj5g3v2288860, Lj5g3v2288870, Lj5g3v2288890, Lj5g3v2288990, Lj5g3v2297770, Lj5g3v2297840, Lj5g3v2298190,
Lj5g3v2302830, Lj5g3v2302890, Lj5g3v2302920, Lj6g3v0030190, Lj6g3v0056740, Lj6g3v0057950, Lj6g3v0082160, Lj6g3v0217200, Lj6g3v0217210, Lj6g3v0217240, Lj6g3v0227550, Lj6g3v0290880, Lj6g3v0292010, Lj6g3v0292020, Lj6g3v0366940, Lj6g3v0366950, Lj6g3v0388020, Lj6g3v0410440, Lj6g3v0573090, Lj6g3v0585170, Lj6g3v0585810, Lj6g3v0624140, Lj6g3v0635280, Lj6g3v0647460, Lj6g3v0740000,
Lj6g3v0740010, Lj6g3v0753090, Lj6g3v0776130, Lj6g3v0777190, Lj6g3v0777290, Lj6g3v0779840, Lj6g3v0857820, Lj6g3v0857830, Lj6g3v0872240, Lj6g3v0886430, Lj6g3v0898700, Lj6g3v0898750, Lj6g3v0920130, Lj6g3v0920170, Lj6g3v0920180, Lj6g3v0920480, Lj6g3v0922190, Lj6g3v0925830, Lj6g3v0927840, Lj6g3v0935860, Lj6g3v0935870, Lj6g3v0938240, Lj6g3v0961580, Lj6g3v1018360, Lj6g3v1028690,
Lj6g3v1050190, Lj6g3v1065660, Lj6g3v1066070, Lj6g3v1077330, Lj6g3v1078410, Lj6g3v1088700, Lj6g3v1105040, Lj6g3v1126310, Lj6g3v1160780, Lj6g3v1259710, Lj6g3v1270790, Lj6g3v1302920, Lj6g3v1356470, Lj6g3v1382190, Lj6g3v1415950, Lj6g3v1466060, Lj6g3v1468220, Lj6g3v1513640, Lj6g3v1549230, Lj6g3v1559310, Lj6g3v1618150, Lj6g3v1618160, Lj6g3v1618200, Lj6g3v1691200, Lj6g3v1691320,
Lj6g3v1692420, Lj6g3v1692430, Lj6g3v1693480, Lj6g3v1722700, Lj6g3v1752850, Lj6g3v1753260, Lj6g3v1786780, Lj6g3v1790920, Lj6g3v1790930, Lj6g3v1812030, Lj6g3v1873590, Lj6g3v1874670, Lj6g3v1887970, Lj6g3v1888030, Lj6g3v1898080, Lj6g3v1946320, Lj6g3v1951750, Lj6g3v1984340, Lj6g3v1984490, Lj6g3v1995740, Lj6g3v2017410, Lj6g3v2041940, Lj6g3v2078180, Lj6g3v2080310, Lj6g3v2082530,
Lj6g3v2083620, Lj6g3v2116890, Lj6g3v2158610, Lj6g3v2169710, Lj6g3v2203720, Lj6g3v2218200, Lj6g3v2218250, Lj6g3v2218580, Lj6g3v2218900, Lj6g3v2222040, Ljchlorog3v0000130, Ljchlorog3v0000430, Ljchlorog3v0000630, Ljchlorog3v0010660, Ljchlorog3v0010670
